Pathway: Phenylalanine metabolism - Haliotis cracherodii (black abalone)
KEGG pathway hcra00360
Organism: Haliotis cracherodii (black abalone) (Eukaryotes > Animals > other Protostomes > Mollusks)
Projected from a reference pathway through KEGG orthologs, so not all of it need apply to this organism.
Only part of this genome's gene assignments is listed here.
Class: Metabolism > Amino acid metabolism

Reactions:
- Phenylpyruvate <=> L-Phenylalanine. L-Phenylalanine + 2-Oxoglutarate <=> Phenylpyruvate + L-Glutamate (R00694, EC 2.6.1.1, 2.6.1.5). Catalysed by tyrosine aminotransferase: 139453973; aspartate aminotransferase, cytoplasmic: 139452348; aspartate aminotransferase, mitochondrial: 139454323.
- Phenylacetaldehyde <=> Phenylacetic acid. Phenylacetaldehyde + NAD+ + H2O <=> Phenylacetic acid + NADH + H+ (R02536, EC 1.2.1.5). Catalysed by aldehyde dehydrogenase (NAD(P)+): 139462395.
- Phenylacetaldehyde <=> Phenylacetic acid. Phenylacetaldehyde + NADP+ + H2O <=> Phenylacetic acid + NADPH + H+ (R02537, EC 1.2.1.5). Catalysed by aldehyde dehydrogenase (NAD(P)+): 139462395.
- L-Phenylalanine => Phenylpyruvate. L-Phenylalanine + H2O + Oxygen <=> Phenylpyruvate + Ammonia + Hydrogen peroxide (R00689, EC 1.4.3.2). Catalysed by L-amino-acid oxidase: 139468855.
- 2-Phenylacetamide => Phenylacetic acid. 2-Phenylacetamide + H2O <=> Phenylacetic acid + Ammonia (R02540, EC 3.5.1.4). Catalysed by amidase: 139446311.
- Phenethylamine <=> Phenylacetaldehyde. Phenethylamine + Oxygen + H2O <=> Phenylacetaldehyde + Ammonia + Hydrogen peroxide (R02613, EC 1.4.3.4). Catalysed by monoamine oxidase: 139448854, 139468078.
- L-Phenylalanine => L-Tyrosine. Tetrahydrobiopterin + L-Phenylalanine + Oxygen <=> Dihydrobiopterin + L-Tyrosine + H2O (R01795, EC 1.14.16.1). Catalysed by phenylalanine-4-hydroxylase: 139473635.
